Protoheme biosynthesis in Litoreibacter meonggei

Class: Porphyrin-containing compound metabolism. Proteins placed by automatic annotation (unreviewed entries).

Sub-pathway: protoheme from protoporphyrin-IX
Step 1 of 1: protoporphyrin ferrochelatase (EC 4.98.1.1); coproporphyrin ferrochelatase (EC 4.99.1.9). Genes: hemH (BCF46_2294, A0A497WLL8)
  heme b + 2 H(+) = protoporphyrin IX + Fe(2+) [RHEA:22584]
  Fe-coproporphyrin III + 2 H(+) = coproporphyrin III + Fe(2+) [RHEA:49572]
